Bubo scandiacus

Carbohydrate-active enzymes of this genome, by CAZy family (locus or protein name [GenBank protein]).
Taxonomy ID: 371907
Lineage: cellular organisms; Eukaryota; Opisthokonta; Metazoa; Eumetazoa; Bilateria; Deuterostomia; Chordata; Craniata; Vertebrata; Gnathostomata; Teleostomi; Euteleostomi; Sarcopterygii; Dipnotetrapodomorpha; Tetrapoda; Amniota; Sauropsida; Sauria; Archelosauria; Archosauria; Dinosauria; Saurischia; Theropoda; Coelurosauria; Aves; Neognathae; Neoaves; Telluraves; Strigiformes; Strigidae; Bubo
Glycoside Hydrolases (GH) in 141 proteins; GlycosylTransferases (GT) in 365 proteins; Polysaccharide Lyases (PL) in 3 proteins; Carbohydrate Esterases (CE) in 4 proteins; Auxiliary Activitys (AA) in 2 proteins; Carbohydrate-Binding Modules (CBM) in 77 proteins

GH1 (5): BBUSC1EN1_LOCUS3004 [CAM9415715.1]; BBUSC1EN1_LOCUS13208 (fragment) [CAN0114146.1]; BBUSC1EN2_LOCUS12073 (fragment) [CAN0040545.1]; BBUSC1EN2_LOCUS2936 [CAM9411883.1]; BBUSC1EN2_LOCUS12072 (fragment) [CAN0040478.1]
GH1+GH1 (4): BBUSC1EN1_LOCUS13244 [CAN0116485.1]; BBUSC1EN2_LOCUS5560 [CAM9594357.1]; BBUSC1EN1_LOCUS5958 [CAM9621221.1]; BBUSC1EN2_LOCUS12119 [CAN0043611.1]
GH1+GH1+GH1+GH1 (1): BBUSC1EN1_LOCUS14953 (fragment) [CAN0226640.1]
GH2 (4): BBUSC1EN2_LOCUS12405 [CAN0062434.1]; BBUSC1EN1_LOCUS7747 [CAM9745865.1]; BBUSC1EN2_LOCUS7262 [CAM9712699.1]; BBUSC1EN1_LOCUS13525 [CAN0134677.1]
GH3 (2): BBUSC1EN2_LOCUS8127 (fragment) [CAM9773005.1]; BBUSC1EN1_LOCUS8845 [CAM9821486.1]
GH13 (6): BBUSC1EN2_LOCUS14715 [CAN0214257.1]; BBUSC1EN1_LOCUS15954 [CAN0286333.1]; BBUSC1EN2_LOCUS14716 [CAN0214323.1]; BBUSC1EN2_LOCUS9536 [CAM9869780.1]; BBUSC1EN1_LOCUS10266 [CAM9917335.1]; BBUSC1EN1_LOCUS15953 [CAN0286278.1]
GH13+GH133 (2): BBUSC1EN1_LOCUS15933 [CAN0285158.1]; BBUSC1EN2_LOCUS14693 [CAN0212853.1]
GH18 (2): BBUSC1EN2_LOCUS14622 [CAN0208254.1]; BBUSC1EN1_LOCUS15855 [CAN0280837.1]
GH18+CBM14 (2): BBUSC1EN2_LOCUS9103 [CAM9840142.1]; BBUSC1EN1_LOCUS9739 [CAM9882348.1]
GH20 (7): BBUSC1EN2_LOCUS2758 [CAM9399054.1]; BBUSC1EN1_LOCUS16511 [CAN0316644.1]; BBUSC1EN1_LOCUS4558 [CAM9524410.1]; BBUSC1EN1_LOCUS2823 [CAM9402610.1]; BBUSC1EN1_LOCUS7521 [CAM9729625.1]; BBUSC1EN2_LOCUS4263 [CAM9504555.1]; BBUSC1EN2_LOCUS7064 (fragment) [CAM9698805.1]
GH22 (4): BBUSC1EN1_LOCUS9585 [CAM9872101.1]; BBUSC1EN2_LOCUS8951 [CAM9829829.1]; BBUSC1EN1_LOCUS510 (fragment) [CAM9232524.1]; BBUSC1EN2_LOCUS534 (fragment) [CAM9234893.1]
GH23 (2): BBUSC1EN1_LOCUS6292 [CAM9644119.1]; BBUSC1EN2_LOCUS5875 [CAM9615895.1]
GH27 (4): BBUSC1EN2_LOCUS2672 [CAM9392634.1]; BBUSC1EN1_LOCUS2737 [CAM9395988.1]; BBUSC1EN1_LOCUS12391 [CAN0059836.1]; BBUSC1EN2_LOCUS11239 [CAM9984442.1]
GH29 (4): BBUSC1EN2_LOCUS8216 (fragment) [CAM9779187.1]; BBUSC1EN1_LOCUS8936 [CAM9827747.1]; BBUSC1EN2_LOCUS9870 [CAM9892138.1]; BBUSC1EN1_LOCUS10594 [CAM9939267.1]
GH30 (3): BBUSC1EN1_LOCUS11259 [CAM9984197.1]; BBUSC1EN1_LOCUS11261 [CAM9984299.1]; BBUSC1EN1_LOCUS11260 [CAM9984265.1]
GH31 (12): BBUSC1EN2_LOCUS3933 [CAM9481963.1]; BBUSC1EN1_LOCUS4203 [CAM9499940.1]; BBUSC1EN2_LOCUS12838 [CAN0091757.1]; BBUSC1EN1_LOCUS12771 [CAN0084842.1]; BBUSC1EN1_LOCUS7307 [CAM9714771.1]; BBUSC1EN2_LOCUS4384 [CAM9512834.1]; BBUSC1EN1_LOCUS17118 [CAN0344318.1]; BBUSC1EN2_LOCUS6849 [CAM9684156.1]; BBUSC1EN1_LOCUS17119 (fragment) [CAN0344364.1]; BBUSC1EN2_LOCUS11623 [CAN0009790.1]; BBUSC1EN1_LOCUS4678 [CAM9532604.1]; BBUSC1EN1_LOCUS13972 [CAN0164081.1]
GH31+GH31 (2): BBUSC1EN1_LOCUS1930 [CAM9337364.1]; BBUSC1EN2_LOCUS1877 [CAM9334389.1]
GH33 (6): BBUSC1EN2_LOCUS5321 (fragment) [CAM9578065.1]; BBUSC1EN2_LOCUS1499 [CAM9306996.1]; BBUSC1EN1_LOCUS1566 [CAM9311042.1]; BBUSC1EN1_LOCUS5717 (fragment) [CAM9604893.1]; BBUSC1EN2_LOCUS1555 [CAM9311114.1]; BBUSC1EN1_LOCUS1623 [CAM9315070.1]
GH35 (6): BBUSC1EN2_LOCUS8879 [CAM9824691.1]; BBUSC1EN2_LOCUS13671 [CAN0145978.1]; BBUSC1EN1_LOCUS14820 [CAN0218285.1]; BBUSC1EN1_LOCUS9521 [CAM9867758.1]; BBUSC1EN1_LOCUS175 [CAM9207883.1]; BBUSC1EN2_LOCUS174 [CAM9208439.1]
GH38 (8): BBUSC1EN1_LOCUS16837 [CAN0332240.1]; BBUSC1EN1_LOCUS2868 [CAM9405923.1]; BBUSC1EN2_LOCUS2803 [CAM9402313.1]; BBUSC1EN1_LOCUS13158 [CAN0110967.1]; BBUSC1EN1_LOCUS11866 [CAN0024596.1]; BBUSC1EN2_LOCUS2886 [CAM9408320.1]; BBUSC1EN2_LOCUS12020 [CAN0037071.1]; BBUSC1EN1_LOCUS2954 [CAM9412146.1]
GH39 (1): BBUSC1EN1_LOCUS16761 [CAN0328767.1]
GH47 (14): BBUSC1EN1_LOCUS5582 [CAM9595257.1]; BBUSC1EN2_LOCUS6419 [CAM9653157.1]; BBUSC1EN2_LOCUS8240 [CAM9780837.1]; BBUSC1EN1_LOCUS8959 [CAM9829289.1]; BBUSC1EN2_LOCUS5247 [CAM9572716.1]; BBUSC1EN1_LOCUS10697 [CAM9946050.1]; BBUSC1EN2_LOCUS6836 [CAM9683010.1]; BBUSC1EN1_LOCUS7252 [CAM9710764.1]; BBUSC1EN1_LOCUS16124 [CAN0295428.1]; BBUSC1EN2_LOCUS2105 [CAM9351264.1]; BBUSC1EN2_LOCUS14891 [CAN0225408.1]; BBUSC1EN1_LOCUS2152 [CAM9353606.1]; BBUSC1EN1_LOCUS6873 (fragment) [CAM9683747.1]; BBUSC1EN2_LOCUS9972 [CAM9898927.1]
GH56 (12): BBUSC1EN1_LOCUS2262 [CAM9361579.1]; BBUSC1EN1_LOCUS12729 [CAN0082121.1]; BBUSC1EN1_LOCUS2261 [CAM9361503.1]; BBUSC1EN2_LOCUS2212 [CAM9358941.1]; BBUSC1EN1_LOCUS12731 [CAN0082255.1]; BBUSC1EN2_LOCUS2211 [CAM9358869.1]; BBUSC1EN1_LOCUS2215 (fragment) [CAM9358176.1]; BBUSC1EN2_LOCUS11579 [CAN0006976.1]; BBUSC1EN2_LOCUS11580 (fragment) [CAN0007038.1]; BBUSC1EN2_LOCUS11581 [CAN0007106.1]; BBUSC1EN2_LOCUS2166 [CAM9355668.1]; BBUSC1EN1_LOCUS12730 (fragment) [CAN0082189.1]
GH59 (2): BBUSC1EN1_LOCUS14205 [CAN0179037.1]; BBUSC1EN2_LOCUS13068 [CAN0106666.1]
GH63 (2): BBUSC1EN2_LOCUS11831 [CAN0024463.1]; BBUSC1EN1_LOCUS12975 [CAN0099063.1]
GH65 (2): BBUSC1EN2_LOCUS3920 [CAM9481137.1]; BBUSC1EN1_LOCUS4190 [CAM9499033.1]
GH79 (4): BBUSC1EN1_LOCUS15377 [CAN0252690.1]; BBUSC1EN2_LOCUS14147 [CAN0177358.1]; BBUSC1EN2_LOCUS12668 [CAN0079732.1]; BBUSC1EN1_LOCUS13760 [CAN0149658.1]
GH84 (4): BBUSC1EN1_LOCUS15407 [CAN0254477.1]; BBUSC1EN2_LOCUS11818 [CAN0023575.1]; BBUSC1EN1_LOCUS12962 [CAN0098193.1]; BBUSC1EN2_LOCUS14178 [CAN0179296.1]
GH85 (1): BBUSC1EN1_LOCUS7299 [CAM9714211.1]
GH89 (2): BBUSC1EN1_LOCUS9054 [CAM9836012.1]; BBUSC1EN2_LOCUS8408 [CAM9792407.1]
GH99 (2): BBUSC1EN2_LOCUS10095 [CAM9906860.1]; BBUSC1EN1_LOCUS10816 [CAM9953740.1]
GH116 (1): BBUSC1EN1_LOCUS17074 [CAN0342421.1]
GHnc (2): BBUSC1EN2_LOCUS3792 [CAM9472339.1]; BBUSC1EN1_LOCUS4064 [CAM9490559.1]
GHnc+GH1+GH1+GH1 (1): BBUSC1EN2_LOCUS13808 [CAN0154731.1]
GT1 (13): BBUSC1EN1_LOCUS14511 (fragment) [CAN0198674.1]; BBUSC1EN1_LOCUS15262 [CAN0245907.1]; BBUSC1EN2_LOCUS2566 [CAM9384957.1]; BBUSC1EN2_LOCUS12550 [CAN0071976.1]; BBUSC1EN1_LOCUS14512 (fragment) [CAN0198738.1]; BBUSC1EN1_LOCUS13581 [CAN0138316.1]; BBUSC1EN2_LOCUS12464 [CAN0066298.1]; BBUSC1EN1_LOCUS2627 [CAM9388115.1]; BBUSC1EN2_LOCUS14027 [CAN0169876.1]; BBUSC1EN1_LOCUS14514 [CAN0198865.1]; BBUSC1EN1_LOCUS14513 (fragment) [CAN0198803.1]; BBUSC1EN1_LOCUS13666 [CAN0143661.1]; BBUSC1EN1_LOCUS14510 (fragment) [CAN0198609.1]
GT2 (9): BBUSC1EN2_LOCUS1388 [CAM9297326.1]; BBUSC1EN1_LOCUS5485 [CAM9588612.1]; BBUSC1EN1_LOCUS5970 [CAM9622029.1]; BBUSC1EN1_LOCUS7531 [CAM9730370.1]; BBUSC1EN1_LOCUS1360 [CAM9294717.1]; BBUSC1EN2_LOCUS7074 [CAM9699490.1]; BBUSC1EN2_LOCUS5572 [CAM9595191.1]; BBUSC1EN2_LOCUS5155 [CAM9566397.1]; BBUSC1EN1_LOCUS3253 [CAM9433617.1]
GT3 (2): BBUSC1EN1_LOCUS12144 [CAN0043498.1]; BBUSC1EN2_LOCUS11093 [CAM9974783.1]
GT4 (8): BBUSC1EN1_LOCUS5027 [CAM9557159.1]; BBUSC1EN2_LOCUS945 [CAM9265028.1]; BBUSC1EN2_LOCUS5598 [CAM9596956.1]; BBUSC1EN1_LOCUS912 [CAM9262002.1]; BBUSC1EN2_LOCUS5978 [CAM9622993.1]; BBUSC1EN1_LOCUS6387 [CAM9650509.1]; BBUSC1EN2_LOCUS4733 [CAM9537141.1]; BBUSC1EN1_LOCUS5997 [CAM9623853.1]
GT6 (4): BBUSC1EN1_LOCUS7055 [CAM9697495.1]; BBUSC1EN2_LOCUS8742 [CAM9815087.1]; BBUSC1EN1_LOCUS9383 [CAM9858377.1]; BBUSC1EN2_LOCUS6641 [CAM9669685.1]
GT7 (22): BBUSC1EN1_LOCUS16376 [CAN0309829.1]; BBUSC1EN1_LOCUS6827 [CAM9680596.1]; BBUSC1EN2_LOCUS6465 [CAM9656266.1]; BBUSC1EN1_LOCUS15203 [CAN0242327.1]; BBUSC1EN1_LOCUS15806 [CAN0278090.1]; BBUSC1EN1_LOCUS11544 [CAN0003025.1]; BBUSC1EN1_LOCUS6828 [CAM9680664.1]; BBUSC1EN2_LOCUS3674 [CAM9463922.1]; BBUSC1EN2_LOCUS13965 [CAN0165915.1]; BBUSC1EN2_LOCUS5169 [CAM9567376.1]; BBUSC1EN1_LOCUS12233 [CAN0049249.1]; BBUSC1EN2_LOCUS14571 [CAN0204956.1]; BBUSC1EN1_LOCUS3798 [CAM9471953.1]; BBUSC1EN2_LOCUS1093 [CAM9276017.1]; BBUSC1EN2_LOCUS3924 [CAM9481354.1]; BBUSC1EN1_LOCUS4194 [CAM9499313.1]; BBUSC1EN1_LOCUS5499 [CAM9589594.1]; BBUSC1EN2_LOCUS6466 (fragment) [CAM9656337.1]; BBUSC1EN1_LOCUS13576 [CAN0137995.1]; BBUSC1EN2_LOCUS12459 [CAN0066006.1]; BBUSC1EN1_LOCUS1062 [CAM9272819.1]; BBUSC1EN2_LOCUS11012 [CAM9969566.1]
GT8 (14): BBUSC1EN2_LOCUS1701 (fragment) [CAM9321615.1]; BBUSC1EN2_LOCUS10902 [CAM9962122.1]; BBUSC1EN1_LOCUS2249 [CAM9360590.1]; BBUSC1EN1_LOCUS12057 [CAN0037622.1]; BBUSC1EN1_LOCUS1765 [CAM9325482.1]; BBUSC1EN1_LOCUS2135 [CAM9352370.1]; BBUSC1EN2_LOCUS5930 [CAM9619724.1]; BBUSC1EN2_LOCUS1942 [CAM9338972.1]; BBUSC1EN1_LOCUS12671 [CAN0078375.1]; BBUSC1EN1_LOCUS1995 [CAM9342149.1]; BBUSC1EN2_LOCUS2088 [CAM9350066.1]; BBUSC1EN2_LOCUS11513 [CAN0002439.1]; BBUSC1EN2_LOCUS2200 [CAM9358078.1]; BBUSC1EN1_LOCUS6347 [CAM9647762.1]
GT8+GT49 (4): BBUSC1EN1_LOCUS12272 [CAN0051856.1]; BBUSC1EN2_LOCUS12790 [CAN0088604.1]; BBUSC1EN1_LOCUS13924 [CAN0160911.1]; BBUSC1EN2_LOCUS11121 [CAM9976648.1]
GT10 (11): BBUSC1EN2_LOCUS6828 [CAM9682471.1]; BBUSC1EN2_LOCUS7571 [CAM9734159.1]; BBUSC1EN2_LOCUS14009 [CAN0168792.1]; BBUSC1EN1_LOCUS7244 [CAM9710255.1]; BBUSC1EN1_LOCUS10815 [CAM9953688.1]; BBUSC1EN1_LOCUS15244 [CAN0244816.1]; BBUSC1EN1_LOCUS16769 [CAN0329156.1]; BBUSC1EN1_LOCUS8168 [CAM9774767.1]; BBUSC1EN2_LOCUS5431 [CAM9585578.1]; BBUSC1EN1_LOCUS5827 [CAM9612298.1]; BBUSC1EN2_LOCUS10094 [CAM9906793.1]
GT12 (1): BBUSC1EN2_LOCUS10545 [CAM9938101.1]
GT13 (2): BBUSC1EN1_LOCUS15766 [CAN0275860.1]; BBUSC1EN2_LOCUS14531 [CAN0202343.1]
GT14 (10): BBUSC1EN2_LOCUS2857 [CAM9406240.1]; BBUSC1EN1_LOCUS4763 [CAM9538557.1]; BBUSC1EN2_LOCUS738 [CAM9249770.1]; BBUSC1EN2_LOCUS6978 [CAM9692977.1]; BBUSC1EN2_LOCUS4470 [CAM9518701.1]; BBUSC1EN1_LOCUS719 [CAM9247818.1]; BBUSC1EN1_LOCUS2921 [CAM9409769.1]; BBUSC1EN1_LOCUS16516 [CAN0316907.1]; BBUSC1EN1_LOCUS7437 [CAM9723759.1]; BBUSC1EN1_LOCUS16578 [CAN0320000.1]
GT16 (2): BBUSC1EN2_LOCUS13321 [CAN0123000.1]; BBUSC1EN1_LOCUS14457 [CAN0194498.1]
GT17 (2): BBUSC1EN1_LOCUS12349 [CAN0057075.1]; BBUSC1EN2_LOCUS11196 [CAM9981625.1]
GT18 (4): BBUSC1EN1_LOCUS14943 [CAN0226001.1]; BBUSC1EN1_LOCUS7510 [CAM9728856.1]; BBUSC1EN2_LOCUS13798 [CAN0154080.1]; BBUSC1EN2_LOCUS7052 [CAM9698001.1]
GT21 (1): BBUSC1EN1_LOCUS16339 [CAN0307964.1]
GT22 (8): BBUSC1EN1_LOCUS1757 [CAM9324882.1]; BBUSC1EN2_LOCUS1692 [CAM9320949.1]; BBUSC1EN2_LOCUS11607 [CAN0008806.1]; BBUSC1EN1_LOCUS9472 [CAM9864460.1]; BBUSC1EN2_LOCUS3121 [CAM9424995.1]; BBUSC1EN2_LOCUS8829 [CAM9821251.1]; BBUSC1EN1_LOCUS12756 [CAN0083884.1]; BBUSC1EN1_LOCUS3182 [CAM9428485.1]
GT23 (2): BBUSC1EN1_LOCUS13893 [CAN0158882.1]; BBUSC1EN2_LOCUS12758 [CAN0086532.1]
GT24 (4): BBUSC1EN1_LOCUS1638 [CAM9316130.1]; BBUSC1EN1_LOCUS6153 [CAM9634648.1]; BBUSC1EN2_LOCUS1570 [CAM9312217.1]; BBUSC1EN2_LOCUS5743 [CAM9606859.1]
GT25 (7): BBUSC1EN1_LOCUS16716 (fragment) [CAN0326604.1]; BBUSC1EN2_LOCUS14888 [CAN0225217.1]; BBUSC1EN1_LOCUS16719 (fragment) [CAN0326747.1]; BBUSC1EN2_LOCUS6719 [CAM9675058.1]; BBUSC1EN1_LOCUS16121 (fragment) [CAN0295262.1]; BBUSC1EN1_LOCUS11805 [CAN0020444.1]; BBUSC1EN1_LOCUS7133 [CAM9702621.1]
GT27 (3): BBUSC1EN2_LOCUS13863 [CAN0158159.1]; BBUSC1EN1_LOCUS15001 [CAN0229629.1]; BBUSC1EN1_LOCUS13392 (fragment) [CAN0126159.1]
GT27+CBM13 (31): BBUSC1EN1_LOCUS13391 (fragment) [CAN0126092.1]; BBUSC1EN1_LOCUS11573 [CAN0005093.1]; BBUSC1EN1_LOCUS888 [CAM9260265.1]; BBUSC1EN1_LOCUS13390 [CAN0126028.1]; BBUSC1EN2_LOCUS13858 [CAN0157833.1]; BBUSC1EN2_LOCUS12884 [CAN0094754.1]; BBUSC1EN2_LOCUS10526 [CAM9936860.1]; BBUSC1EN1_LOCUS578 [CAM9237503.1]; BBUSC1EN1_LOCUS3870 [CAM9476971.1]; BBUSC1EN1_LOCUS5043 [CAM9558208.1]; BBUSC1EN2_LOCUS3747 [CAM9469010.1]; BBUSC1EN2_LOCUS9724 [CAM9882270.1]; BBUSC1EN1_LOCUS14775 [CAN0215548.1]; BBUSC1EN2_LOCUS887 [CAM9260861.1]; BBUSC1EN1_LOCUS293 [CAM9216814.1]; BBUSC1EN2_LOCUS601 [CAM9239863.1]; BBUSC1EN2_LOCUS296 [CAM9217207.1]; BBUSC1EN2_LOCUS4748 [CAM9538145.1]; BBUSC1EN1_LOCUS10136 [CAM9908884.1]; BBUSC1EN1_LOCUS11968 [CAN0031679.1]; BBUSC1EN2_LOCUS13624 [CAN0143018.1]; BBUSC1EN2_LOCUS923 [CAM9263477.1]; BBUSC1EN1_LOCUS14020 [CAN0167026.1]; BBUSC1EN2_LOCUS12262 [CAN0053006.1]; BBUSC1EN1_LOCUS14996 [CAN0229319.1]; BBUSC1EN2_LOCUS12263 (fragment) [CAN0053074.1]; BBUSC1EN1_LOCUS861 [CAM9258265.1]; BBUSC1EN1_LOCUS10457 [CAM9930080.1]; BBUSC1EN2_LOCUS10809 [CAM9955974.1]; BBUSC1EN2_LOCUS9406 [CAM9861100.1]; BBUSC1EN2_LOCUS7171 [CAM9706403.1]
GT27+CBMnc (3): BBUSC1EN1_LOCUS7648 [CAM9738995.1]; BBUSC1EN2_LOCUS4149 [CAM9496547.1]; BBUSC1EN1_LOCUS4424 [CAM9514892.1]
GT29 (41): BBUSC1EN2_LOCUS6743 [CAM9676744.1]; BBUSC1EN1_LOCUS17196 [CAN0347451.1]; BBUSC1EN1_LOCUS9550 [CAM9869699.1]; BBUSC1EN1_LOCUS15827 [CAN0279279.1]; BBUSC1EN2_LOCUS5832 [CAM9612952.1]; BBUSC1EN2_LOCUS3003 [CAM9416621.1]; BBUSC1EN2_LOCUS1591 [CAM9313668.1]; BBUSC1EN1_LOCUS3527 [CAM9452757.1]; BBUSC1EN2_LOCUS14592 [CAN0206322.1]; BBUSC1EN1_LOCUS7157 [CAM9704282.1]; BBUSC1EN2_LOCUS8910 [CAM9826850.1]; BBUSC1EN2_LOCUS5307 [CAM9576778.1]; BBUSC1EN1_LOCUS3067 [CAM9420254.1]; BBUSC1EN2_LOCUS6728 [CAM9675700.1]; BBUSC1EN1_LOCUS15828 [CAN0279334.1]; BBUSC1EN2_LOCUS474 [CAM9230490.1]; BBUSC1EN2_LOCUS14593 [CAN0206385.1]; BBUSC1EN1_LOCUS452 [CAM9228250.1]; BBUSC1EN1_LOCUS1659 [CAM9317688.1]; BBUSC1EN1_LOCUS6248 [CAM9641163.1]; BBUSC1EN1_LOCUS7142 [CAM9703249.1]; BBUSC1EN2_LOCUS14576 [CAN0205277.1]; BBUSC1EN2_LOCUS7046 [CAM9697574.1]; BBUSC1EN2_LOCUS6523 [CAM9660256.1]; BBUSC1EN1_LOCUS16822 [CAN0331527.1]; BBUSC1EN1_LOCUS13075 [CAN0105560.1]; BBUSC1EN1_LOCUS7503 [CAM9728326.1]; BBUSC1EN2_LOCUS6729 [CAM9675769.1]; BBUSC1EN1_LOCUS12150 [CAN0043904.1]; BBUSC1EN1_LOCUS6766 [CAM9676421.1]; BBUSC1EN1_LOCUS17158 [CAN0346011.1]; BBUSC1EN2_LOCUS1438 [CAM9300882.1]; BBUSC1EN2_LOCUS11087 [CAM9974388.1]; BBUSC1EN1_LOCUS15811 [CAN0278377.1]; BBUSC1EN1_LOCUS5640 [CAM9599210.1]; BBUSC1EN2_LOCUS3456 [CAM9448473.1]; BBUSC1EN2_LOCUS7045 [CAM9697505.1]; BBUSC1EN2_LOCUS11931 [CAN0031178.1]; BBUSC1EN1_LOCUS1406 [CAM9298018.1]; BBUSC1EN1_LOCUS7504 [CAM9728403.1]; BBUSC1EN1_LOCUS7143 [CAM9703320.1]
GT31 (36): BBUSC1EN2_LOCUS14750 [CAN0216514.1]; BBUSC1EN2_LOCUS7719 [CAM9744468.1]; BBUSC1EN2_LOCUS4370 [CAM9511851.1]; BBUSC1EN1_LOCUS3500 [CAM9450832.1]; BBUSC1EN1_LOCUS4969 [CAM9553158.1]; BBUSC1EN1_LOCUS1936 [CAM9337811.1]; BBUSC1EN1_LOCUS7264 [CAM9711779.1]; BBUSC1EN1_LOCUS8357 [CAM9787896.1]; BBUSC1EN2_LOCUS6592 [CAM9666332.1]; BBUSC1EN1_LOCUS16805 (fragment) [CAN0330762.1]; BBUSC1EN1_LOCUS11848 [CAN0023390.1]; BBUSC1EN1_LOCUS4664 [CAM9531653.1]; BBUSC1EN1_LOCUS1818 [CAM9329345.1]; BBUSC1EN2_LOCUS3430 [CAM9446756.1]; BBUSC1EN1_LOCUS385 [CAM9223399.1]; BBUSC1EN2_LOCUS4676 [CAM9533218.1]; BBUSC1EN2_LOCUS9686 [CAM9879730.1]; BBUSC1EN1_LOCUS6533 [CAM9660635.1]; BBUSC1EN2_LOCUS1756 [CAM9325612.1]; BBUSC1EN2_LOCUS11153 [CAM9978759.1]; BBUSC1EN1_LOCUS7002 [CAM9693798.1]; BBUSC1EN2_LOCUS399 [CAM9224942.1]; BBUSC1EN2_LOCUS2597 [CAM9387224.1]; BBUSC1EN1_LOCUS15986 (fragment) [CAN0288065.1]; BBUSC1EN2_LOCUS9230 [CAM9849121.1]; BBUSC1EN1_LOCUS10421 [CAM9927742.1]; BBUSC1EN1_LOCUS9964 [CAM9897661.1]; BBUSC1EN1_LOCUS12304 [CAN0054048.1]; BBUSC1EN1_LOCUS5946 [CAM9620379.1]; BBUSC1EN2_LOCUS6127 [CAM9633112.1]; BBUSC1EN2_LOCUS13619 [CAN0142742.1]; BBUSC1EN2_LOCUS1884 [CAM9334861.1]; BBUSC1EN1_LOCUS14769 [CAN0215201.1]; BBUSC1EN2_LOCUS5552 [CAM9593798.1]; BBUSC1EN1_LOCUS2660 [CAM9390508.1]; BBUSC1EN1_LOCUS11583 (fragment) [CAN0005741.1]
GT31+GT7 (7): BBUSC1EN2_LOCUS13658 [CAN0145253.1]; BBUSC1EN1_LOCUS16806 (fragment) [CAN0330811.1]; BBUSC1EN2_LOCUS2969 [CAM9414271.1]; BBUSC1EN1_LOCUS3036 [CAM9418025.1]; BBUSC1EN1_LOCUS14807 [CAN0217506.1]; BBUSC1EN2_LOCUS119 [CAM9204379.1]; BBUSC1EN1_LOCUS120 [CAM9203819.1]
GT32 (4): BBUSC1EN1_LOCUS1595 [CAM9313093.1]; BBUSC1EN2_LOCUS10738 [CAM9951310.1]; BBUSC1EN1_LOCUS11899 [CAN0027035.1]; BBUSC1EN2_LOCUS1527 [CAM9309037.1]
GT33 (2): BBUSC1EN2_LOCUS4202 [CAM9500450.1]; BBUSC1EN1_LOCUS4493 [CAM9519982.1]
GT35 (3): BBUSC1EN1_LOCUS10014 [CAM9900736.1]; BBUSC1EN1_LOCUS14440 [CAN0193399.1]; BBUSC1EN2_LOCUS13304 [CAN0121858.1]
GT41 (2): BBUSC1EN1_LOCUS2531 [CAM9381291.1]; BBUSC1EN2_LOCUS2467 [CAM9377878.1]
GT43 (6): BBUSC1EN2_LOCUS6467 [CAM9656407.1]; BBUSC1EN1_LOCUS9520 [CAM9867690.1]; BBUSC1EN2_LOCUS10190 [CAM9913274.1]; BBUSC1EN1_LOCUS6826 [CAM9680527.1]; BBUSC1EN2_LOCUS8878 [CAM9824622.1]; BBUSC1EN1_LOCUS10904 [CAM9959575.1]
GT47+GT64 (8): BBUSC1EN2_LOCUS1374 [CAM9296275.1]; BBUSC1EN1_LOCUS8966 [CAM9829722.1]; BBUSC1EN2_LOCUS10441 [CAM9929960.1]; BBUSC1EN2_LOCUS12750 [CAN0085995.1]; BBUSC1EN1_LOCUS11153 [CAM9976115.1]; BBUSC1EN2_LOCUS8247 (fragment) [CAM9781323.1]; BBUSC1EN1_LOCUS13884 [CAN0158302.1]; BBUSC1EN1_LOCUS1346 [CAM9293708.1]
GT50 (2): BBUSC1EN2_LOCUS9666 [CAM9878520.1]; BBUSC1EN1_LOCUS10402 [CAM9926507.1]
GT54+CBM94 (9): BBUSC1EN2_LOCUS11382 [CAM9993867.1]; BBUSC1EN1_LOCUS9609 [CAM9873735.1]; BBUSC1EN2_LOCUS5881 [CAM9616278.1]; BBUSC1EN2_LOCUS8976 [CAM9831381.1]; BBUSC1EN1_LOCUS13807 [CAN0152552.1]; BBUSC1EN1_LOCUS3911 [CAM9479778.1]; BBUSC1EN1_LOCUS12540 [CAN0069792.1]; BBUSC1EN1_LOCUS6298 [CAM9644541.1]; BBUSC1EN2_LOCUS12621 [CAN0076683.1]
GT57 (4): BBUSC1EN2_LOCUS14415 [CAN0194810.1]; BBUSC1EN1_LOCUS15651 [CAN0269212.1]; BBUSC1EN2_LOCUS5365 [CAM9581082.1]; BBUSC1EN1_LOCUS5763 [CAM9608118.1]
GT58 (2): BBUSC1EN2_LOCUS1785 [CAM9327729.1]; BBUSC1EN1_LOCUS1846 (fragment) [CAM9331362.1]
GT59 (2): BBUSC1EN2_LOCUS11621 [CAN0009652.1]; BBUSC1EN1_LOCUS12769 [CAN0084709.1]
GT61 (4): BBUSC1EN1_LOCUS239 [CAM9212700.1]; BBUSC1EN1_LOCUS2114 [CAM9350972.1]; BBUSC1EN2_LOCUS2068 [CAM9348660.1]; BBUSC1EN2_LOCUS238 [CAM9212940.1]
GT64 (2): BBUSC1EN2_LOCUS14705 [CAN0213609.1]; BBUSC1EN1_LOCUS15945 [CAN0285814.1]
GT65 (2): BBUSC1EN2_LOCUS5000 [CAM9555702.1]; BBUSC1EN1_LOCUS5327 [CAM9577887.1]
GT66 (4): BBUSC1EN2_LOCUS8917 [CAM9827349.1]; BBUSC1EN2_LOCUS254 [CAM9214154.1]; BBUSC1EN1_LOCUS9557 [CAM9870174.1]; BBUSC1EN1_LOCUS253 [CAM9213753.1]
GT68 (2): BBUSC1EN2_LOCUS13355 [CAN0125821.1]; BBUSC1EN1_LOCUS14485 [CAN0196971.1]
GT76 (2): BBUSC1EN1_LOCUS8985 [CAM9831083.1]; BBUSC1EN2_LOCUS8266 [CAM9782653.1]
GT90 (2): BBUSC1EN1_LOCUS6668 [CAM9669796.1]; BBUSC1EN2_LOCUS6258 [CAM9642150.1]
GT92 (4): BBUSC1EN2_LOCUS6543 [CAM9662980.1]; BBUSC1EN2_LOCUS6542 [CAM9662912.1]; BBUSC1EN1_LOCUS6950 [CAM9690359.1]; BBUSC1EN1_LOCUS6951 [CAM9690429.1]
GT98 (6): BBUSC1EN2_LOCUS164 [CAM9207676.1]; BBUSC1EN2_LOCUS3346 [CAM9441054.1]; BBUSC1EN1_LOCUS165 [CAM9207122.1]; BBUSC1EN1_LOCUS1263 [CAM9287653.1]; BBUSC1EN1_LOCUS3414 [CAM9444810.1]; BBUSC1EN2_LOCUS1291 [CAM9290408.1]
GT105 (8): BBUSC1EN2_LOCUS11391 [CAM9994426.1]; BBUSC1EN2_LOCUS5764 [CAM9608333.1]; BBUSC1EN1_LOCUS12535 [CAN0069460.1]; BBUSC1EN2_LOCUS11025 (fragment) [CAM9970400.1]; BBUSC1EN2_LOCUS11377 [CAM9993588.1]; BBUSC1EN1_LOCUS12547 [CAN0070227.1]; BBUSC1EN1_LOCUS12221 [CAN0048504.1]; BBUSC1EN1_LOCUS6174 [CAM9636073.1]
GT109 (1): BBUSC1EN1_LOCUS16326 [CAN0307283.1]
GT110 (2): BBUSC1EN2_LOCUS11476 [CAN0000027.1]; BBUSC1EN1_LOCUS12638 [CAN0076199.1]
GT117 (2): BBUSC1EN1_LOCUS14400 [CAN0190893.1]; BBUSC1EN2_LOCUS13268 [CAN0119551.1]
GTnc (10): BBUSC1EN1_LOCUS8416 [CAM9791894.1]; BBUSC1EN1_LOCUS1742 [CAM9323769.1]; BBUSC1EN2_LOCUS7779 [CAM9748606.1]; BBUSC1EN2_LOCUS5772 [CAM9608851.1]; BBUSC1EN2_LOCUS1677 [CAM9319872.1]; BBUSC1EN1_LOCUS5877 [CAM9615738.1]; BBUSC1EN1_LOCUS14968 [CAN0227582.1]; BBUSC1EN2_LOCUS13823 [CAN0155642.1]; BBUSC1EN1_LOCUS6183 [CAM9636708.1]; BBUSC1EN2_LOCUS5478 [CAM9588799.1]
PLnc (3): BBUSC1EN2_LOCUS987 [CAM9268126.1]; BBUSC1EN2_LOCUS9997 [CAM9900524.1]; BBUSC1EN1_LOCUS10719 [CAM9947540.1]
CE9 (2): BBUSC1EN1_LOCUS4472 [CAM9518517.1]; BBUSC1EN2_LOCUS4180 [CAM9498989.1]
CE20 (2): BBUSC1EN1_LOCUS9567 (fragment) [CAM9870731.1]; BBUSC1EN2_LOCUS8926 (fragment) [CAM9827902.1]
AA3 (2): BBUSC1EN1_LOCUS2201 [CAM9357178.1]; BBUSC1EN2_LOCUS2152 [CAM9354696.1]
CBM20 (6): BBUSC1EN1_LOCUS13635 [CAN0141729.1]; BBUSC1EN1_LOCUS10535 [CAM9935330.1]; BBUSC1EN2_LOCUS9804 [CAM9887681.1]; BBUSC1EN2_LOCUS12519 [CAN0069909.1]; BBUSC1EN1_LOCUS9970 [CAM9898029.1]; BBUSC1EN2_LOCUS9224 [CAM9848699.1]
CBM21 (14): BBUSC1EN1_LOCUS12694 [CAN0079864.1]; BBUSC1EN1_LOCUS5435 [CAM9585214.1]; BBUSC1EN2_LOCUS12344 [CAN0058380.1]; BBUSC1EN1_LOCUS13464 [CAN0130743.1]; BBUSC1EN1_LOCUS8718 [CAM9812669.1]; BBUSC1EN1_LOCUS15329 [CAN0249881.1]; BBUSC1EN2_LOCUS11537 [CAN0004086.1]; BBUSC1EN2_LOCUS5105 [CAM9562941.1]; BBUSC1EN2_LOCUS3278 [CAM9436450.1]; BBUSC1EN1_LOCUS3346 [CAM9440019.1]; BBUSC1EN2_LOCUS8080 [CAM9769613.1]; BBUSC1EN2_LOCUS761 [CAM9251484.1]; BBUSC1EN2_LOCUS14096 [CAN0174064.1]; BBUSC1EN1_LOCUS740 [CAM9249323.1]
CBM47+CBM47+CBM47+CBM47+CBM47 (1): BBUSC1EN1_LOCUS1503 [CAM9305025.1]
CBM48 (4): BBUSC1EN1_LOCUS5170 [CAM9566906.1]; BBUSC1EN1_LOCUS16022 [CAN0289914.1]; BBUSC1EN2_LOCUS4874 [CAM9546764.1]; BBUSC1EN2_LOCUS14787 [CAN0218828.1]
CBM48+GH13 (2): BBUSC1EN1_LOCUS6650 [CAM9668541.1]; BBUSC1EN2_LOCUS6239 [CAM9640838.1]
CBM50 (3): BBUSC1EN1_LOCUS11504 [CAN0000281.1]; BBUSC1EN1_LOCUS3161 [CAM9426962.1]; BBUSC1EN2_LOCUS3102 [CAM9423654.1]
CBM57 (2): BBUSC1EN2_LOCUS4854 [CAM9545425.1]; BBUSC1EN1_LOCUS5150 [CAM9565501.1]